DNA replication in Uria aalge

Class: Genetic information processing. Proteins placed by automatic annotation (unreviewed entries).

Member: ribonucleoside-diphosphate reductase (EC 1.17.4.1). Genes: Rrm1_1 (URIAAL_R14306, A0A7L3UNI7)
  a 2'-deoxyribonucleoside 5'-diphosphate + [thioredoxin]-disulfide + H2O = a ribonucleoside 5'-diphosphate + [thioredoxin]-dithiol [RHEA:23252]
